Glycolysis in Scytalidium lignicola

Class: Carbohydrate degradation. Proteins placed by automatic annotation (unreviewed entries).

Sub-pathway: D-glyceraldehyde 3-phosphate and glycerone phosphate from D-glucose
Step 1 of 4: hexokinase (EC 2.7.1.1). Genes: B7463_g5021 (A0A3E2HDZ9)
  a D-hexose + ATP = a D-hexose 6-phosphate + ADP + H(+) [RHEA:22740]
  D-fructose + ATP = D-fructose 6-phosphate + ADP + H(+) [RHEA:16125]
Step 2 of 4: glucose-6-phosphate isomerase (EC 5.3.1.9). Genes: pgi (B7463_g7857, A0A3E2H515)
  alpha-D-glucose 6-phosphate = beta-D-fructose 6-phosphate [RHEA:11816]
Step 3 of 4: 6-phosphofructokinase (EC 2.7.1.11). Genes: B7463_g3223 (A0A3E2HI55)
  beta-D-fructose 6-phosphate + ATP = beta-D-fructose 1,6-bisphosphate + ADP + H(+) [RHEA:16109]
Step 4 of 4: fructose-bisphosphate aldolase (EC 4.1.2.13). Genes: B7463_g10196 (A0A3E2GY92), B7463_g10071 (A0A3E2GYN2), B7463_g7616 (A0A3E2H5Q1), B7463_g329 (A0A3E2HRG5), B7463_g361 (A0A3E2HRJ8)
  beta-D-fructose 1,6-bisphosphate = D-glyceraldehyde 3-phosphate + dihydroxyacetone phosphate [RHEA:14729]

Sub-pathway: D-glyceraldehyde 3-phosphate from glycerone phosphate
Step 1 of 1: triose-phosphate isomerase (EC 5.3.1.1). Genes: B7463_g9838 (A0A3E2GZH0), B7463_g6359 (A0A3E2H9J4)
  D-glyceraldehyde 3-phosphate = dihydroxyacetone phosphate [RHEA:18585]

Sub-pathway: pyruvate from D-glyceraldehyde 3-phosphate
Step 1 of 5: glyceraldehyde-3-phosphate dehydrogenase (phosphorylating) (EC 1.2.1.12); glyceraldehyde-3-phosphate dehydrogenase (NAD(P)(+)) (phosphorylating) (EC 1.2.1.59). Genes: B7463_g2919 (A0A3E2HIY9)
  D-glyceraldehyde 3-phosphate + phosphate + NAD(+) = (2R)-3-phospho-glyceroyl phosphate + NADH + H(+) [RHEA:10300]
Step 1 of 5: glyceraldehyde-3-phosphate dehydrogenase (phosphorylating) (EC 1.2.1.12); glyceraldehyde-3-phosphate dehydrogenase (NAD(P)(+)) (phosphorylating) (EC 1.2.1.59). Genes: B7463_g2576 (A0A3E2HKV0)
  D-glyceraldehyde 3-phosphate + phosphate + NAD(+) = (2R)-3-phospho-glyceroyl phosphate + NADH + H(+) [RHEA:10300]
  S-nitroso-L-cysteinyl-[GAPDH] + L-cysteinyl-[protein] = L-cysteinyl-[GAPDH] + S-nitroso-L-cysteinyl-[protein] [RHEA:66684]
Step 3 of 5: phosphoglycerate mutase (2,3-diphosphoglycerate-dependent) (EC 5.4.2.11); phosphoglycerate mutase (2,3-diphosphoglycerate-independent) (EC 5.4.2.12). Genes: B7463_g7951 (A0A3E2H5Q9)
  (2R)-2-phosphoglycerate = (2R)-3-phosphoglycerate [RHEA:15901]
Step 4 of 5: phosphopyruvate hydratase (EC 4.2.1.11). Genes: B7463_g9613 (A0A3E2H015), B7463_g7794 (A0A3E2H590), B7463_g6031 (A0A3E2HA82)
  (2R)-2-phosphoglycerate = phosphoenolpyruvate + H2O [RHEA:10164]
Step 5 of 5: pyruvate kinase (EC 2.7.1.40). Genes: B7463_g12014 (A0A3E2GTF3)
  pyruvate + ATP = phosphoenolpyruvate + ADP + H(+) [RHEA:18157]

Not placed at a step:
Other members. Genes: B7463_g9818 (A0A3E2H0J4), B7463_g6856 (A0A3E2H8J4), B7463_g6209 (A0A3E2H9M0), B7463_g2279 (A0A3E2HKY4), B7463_g16 (A0A3E2HSF2)
